Molybdopterin biosynthesis in Pantoea rodasii

Class: Cofactor biosynthesis. Proteins placed by automatic annotation (unreviewed entries).

Member: molybdopterin synthase (EC 2.8.1.12). Genes: PRCB_15205 (A0A2M9WB45)
  2 [molybdopterin-synthase sulfur-carrier protein]-C-terminal-Gly-aminoethanethioate + cyclic pyranopterin phosphate + H2O = molybdopterin + 2 [molybdopterin-synthase sulfur-carrier protein]-C-terminal Gly-Gly + 2 H(+) [RHEA:26333]
Member: molybdopterin adenylyltransferase (EC 2.7.7.75). Genes: PRCB_26555 (A0A2M9W577)
  molybdopterin + ATP + H(+) = adenylyl-molybdopterin + diphosphate [RHEA:31331]
Member: molybdopterin molybdotransferase (EC 2.10.1.1). Genes: PRCB_15625 (A0A2M9WBD2)
  adenylyl-molybdopterin + molybdate = Mo-molybdopterin + AMP + H(+) [RHEA:35047]
Member: GTP 3',8-cyclase (EC 4.1.99.22). Genes: moaA (PRCB_15185, A0A2M9WBX0)
  GTP + AH2 + S-adenosyl-L-methionine = (8S)-3',8-cyclo-7,8-dihydroguanosine 5'-triphosphate + 5'-deoxyadenosine + L-methionine + A + H(+) [RHEA:49576]
Member: cyclic pyranopterin monophosphate synthase (EC 4.6.1.17). Genes: moaC (PRCB_15195, A0A2M9WB42)
  (8S)-3',8-cyclo-7,8-dihydroguanosine 5'-triphosphate = cyclic pyranopterin phosphate + diphosphate [RHEA:49580]
Other members. Genes: moaB (PRCB_15190, A0A2M9WB51), moaD (PRCB_15200, A0A2M9WB86)
